Pathway: D-Amino acid metabolism - Bartonella taylorii
KEGG pathway btay00470
Organism: Bartonella taylorii (Prokaryotes > Bacteria > Alphaproteobacteria > Bartonella)
Genes are placed on KEGG's reference pathway by orthology. The organism may not use every step.
Class: Metabolism > Metabolism of other amino acids

Reactions
- L-Alanine <=> D-Alanine (R00401, EC 5.1.1.1). Catalysed by alanine racemase: alr (LAJ60_03540).
- D-Alanine => D-Alanyl-D-alanine. ATP + 2 D-Alanine <=> ADP + Orthophosphate + D-Alanyl-D-alanine (R01150, EC 6.3.2.4). Catalysed by D-alanine-D-alanine ligase: LAJ60_02985.
- D-Glutamine => D-Glutamate. D-Glutamine + H2O <=> D-Glutamate + Ammonia (R01579, EC 3.5.1.2). Catalysed by phosphoribosylformylglycinamidine synthase subunit PurQ / glutaminase: purQ (LAJ60_01890).
- D-Glutamate => UDP-N-acetylmuramoyl-L-alanyl-D-glutamate. ATP + UDP-N-acetylmuramoyl-L-alanine + D-Glutamate <=> ADP + Orthophosphate + UDP-N-acetylmuramoyl-L-alanyl-D-glutamate (R02783, EC 6.3.2.9). Catalysed by UDP-N-acetylmuramoylalanine--D-glutamate ligase: murD (LAJ60_03010).
- L-Glutamate <=> D-Glutamate (R00260, EC 5.1.1.3). Catalysed by glutamate racemase: murI (LAJ60_01370).
- LL-2,6-Diaminoheptanedioate <=> meso-2,6-Diaminoheptanedioate (R02735, EC 5.1.1.7). Catalysed by diaminopimelate epimerase: dapF (LAJ60_06165).
- meso-2,6-Diaminoheptanedioate => L-Lysine. meso-2,6-Diaminoheptanedioate <=> L-Lysine + CO2 (R00451, EC 4.1.1.20). Catalysed by diaminopimelate decarboxylase: lysA (LAJ60_05955).
